# A6JJS2
Organism: Rattus norvegicus (translated from human by orthology)
Identifier: A6JJS2

Regulation collected from pathway and interaction resources:
1. F7EK55 activates A6JJS2 [ACSN, Cui2007, HPRD, KEGG-MEDICUS, PhosphoPoint, PhosphoSite, Reactome, SIGNOR, SignaLink3, Wang, iPTMnet; PMID 11274345, 12738796, 18855897, 21614932, 9218798, 10201954, 10066767, 11242034, 8663074, 23331499]
2. Map2k3 activates A6JJS2 [ACSN, Cui2007, KEGG-MEDICUS, NCI-PID, PhosphoSite, SIGNOR, SignaLink3, Wang, dbPTM, iPTMnet; PMID 11274345, 12738796, 18855897, 21614932, 9790884, 10066767, 11242034, 23331499, 18083107, 9374491]
3. Eef2k (Eukaryotic elongation factor 2 kinase) acts on A6JJS2 [HPRD, PhosphoPoint; PMID 11500363, 12171600]
4. Mapk8ip2 (C-Jun-amino-terminal kinase-interacting protein 2) activates A6JJS2 [SignaLink3; PMID 12244047, 23331499]
5. Mapkapk3 (MAP kinase-activated protein kinase 3) acts on A6JJS2 [HPRD, PhosphoPoint, SPIKE; PMID 9207191, 16189514]
6. A6IMD6 inhibits A6JJS2 [ACSN, Wang; PMID 11359773]
7. A6JGP0 inhibits A6JJS2 [ACSN, Cui2007, Wang; PMID 11359773]
8. Dusp6 (Dual specificity protein phosphatase 6) inhibits A6JJS2 [ACSN, Wang; PMID 11359773]
9. Map2k4 activates A6JJS2 [KEGG-MEDICUS, SIGNOR, Wang; PMID 10066767]
10. Map2k7 (Dual specificity mitogen-activated protein kinase kinase 7) activates A6JJS2 [KEGG-MEDICUS, SIGNOR, Wang; PMID 10066767]
11. Mapkapk5 acts on A6JJS2 [HPRD, InnateDB, PhosphoPoint; PMID 9628874]
12. Signalling regulators without a cited paper, each activates A6JJS2: A0A8I5ZPN3, Map2k1 [KEGG-MEDICUS]; A6IVE4, Cdc42, Cyba, Cybb, Ncf1, Ncf2, Ncf4, Nox3, Pgr, Zap70 [Wang]
13. Signalling regulators without a cited paper, each inhibits A6JJS2: A6HY37, A6IGM0, A6IVN4, Dusp14, Dusp3, Dusp5, Dusp7, Dusp9, M0R3K8, Ptpn5, Ptpn7 [Wang]
14. Foxp3 regulates transcription of A6JJS2 [HTRIdb; PMID 20554955]